AMP biosynthesis via salvage pathway in Chryseobacterium nematophagum

Class: Purine metabolism. Proteins placed by automatic annotation (unreviewed entries).

Sub-pathway: AMP from ADP
Step 1 of 1: adenylate kinase (EC 2.7.4.3). Genes: adk (D1632_14685, A0A3M7L7U9)
  AMP + ATP = 2 ADP [RHEA:12973]

Sub-pathway: AMP from adenine
Step 1 of 1: adenine phosphoribosyltransferase (EC 2.4.2.7). Genes: apt (D1632_02735, A0A3M7LED5)
  AMP + diphosphate = 5-phospho-alpha-D-ribose 1-diphosphate + adenine [RHEA:16609]
